Organism: Cereibacter ovatus. Proteins placed by automatic annotation (unreviewed entries).

Member: anhydro-N-acetylmuramic acid kinase (EC 2.7.1.170). Genes: anmK (SAMN05878503_10316, A0A285CNE0)
  1,6-anhydro-N-acetyl-beta-muramate + ATP + H2O = N-acetyl-D-muramate 6-phosphate + ADP + H(+) [RHEA:24952]

Pathway: 1,6-anhydro-N-acetylmuramate degradation (amino-sugar metabolism) in Cereibacter ovatus.
